DNA replication - Dermochelys coriacea (leatherback sea turtle)
KEGG pathway dcc03030
Organism: Dermochelys coriacea (leatherback sea turtle) (Eukaryotes > Animals > Reptiles > Testudines)
Derived from the reference map by orthology, which does not show that the pathway is active here.
Class: Genetic Information Processing > Replication and repair

Genes:
* MCM5 (119858981): DNA replication licensing factor MCM5 [K02209; EC 5.6.2.3]
* MCM7 (119849265): DNA replication licensing factor MCM7 [K02210; EC 5.6.2.3]
* 119850476: DNA replication licensing factor mcm4 [K02212; EC 5.6.2.3]
* POLA1 (119842464): DNA polymerase alpha catalytic subunit isoform X1 [K02320; EC 2.7.7.7]
* POLA2 (119859152): DNA polymerase alpha subunit B [K02321]
* POLE (119843787): DNA polymerase epsilon catalytic subunit A isoform X1 [K02324; EC 2.7.7.7]
* POLE2 (119857653): DNA polymerase epsilon subunit 2 isoform X1 [K02325; EC 2.7.7.7]
* POLE3 (119844402): DNA polymerase epsilon subunit 3 isoform X1 [K02326; EC 2.7.7.7]
* POLD1 (119847029): LOW QUALITY PROTEIN: DNA polymerase delta catalytic subunit [K02327; EC 2.7.7.7]
* POLD2 (119848636): DNA polymerase delta subunit 2 [K02328]
* MCM2 (119859177): DNA replication licensing factor MCM2 [K02540; EC 5.6.2.3]
* MCM3 (119853715): DNA replication licensing factor MCM3 [K02541; EC 5.6.2.3]
* MCM6 (119863349): DNA replication licensing factor MCM6 isoform X1 [K02542; EC 5.6.2.3]
* PRIM1 (119845911): DNA primase small subunit [K02684; EC 2.7.7.102]
* PRIM2 (119853989): DNA primase large subunit [K02685]
* SSBP1 (119849765): single-strand DNA-binding protein [K03111]
* RNASEH1 (119853022): ribonuclease H1 isoform X3 [K03469; EC 3.1.26.4]
* POLD3 (119847333): DNA polymerase delta subunit 3 [K03504]
* POLD4 (119857558): DNA polymerase delta subunit 4 [K03505]
* POLE4 (122457505): DNA polymerase epsilon subunit 4 [K03506; EC 2.7.7.7]
* 119852321: flap endonuclease-1 [K04799; EC 3.1.-.-]
* FEN1 (119857663): flap endonuclease-1 [K04799; EC 3.1.-.-]
* PCNA (119848805): proliferating cell nuclear antigen [K04802]
* RPA1 (119844858): replication protein A 70 kDa DNA-binding subunit [K07466]
* RPA3 (119850977): replication factor A3 [K10740]
* DNA2 (119858518): DNA replication ATP-dependent helicase/nuclease DNA2 isoform X1 [K10742; EC 5.6.2.3, 3.1.-.-]
* RNASEH2A (119845882): ribonuclease H2 subunit A [K10743; EC 3.1.26.4]
* RNASEH2B (119855551): ribonuclease H2 subunit B [K10744]
* RNASEH2C (119858234): ribonuclease H2 subunit C [K10745]
* LIG1 (119846871): DNA ligase 1 isoform X1 [K10747; EC 6.5.1.1, 6.5.1.6, 6.5.1.7]
* RFC1 (119855086): replication factor C subunit 1 [K10754]
* RFC2 (119844711): replication factor C subunit 2 [K10755]
* RFC4 (119861483): replication factor C subunit 4 isoform X1 [K10755]
* RFC5 (119843690): replication factor C subunit 5 isoform X1 [K10756]
* RFC3 (119845785): replication factor C subunit 3 [K10756]
